Warfarin Action Pathway (New) (SMP0124982, PW126506)

Organism: Homo sapiens
Category: Metabolite Pathway / Drug Action

Summary
Warfarin is an anticoagulant drug normally used to prevent blood clot formation as well as migration. Indicated for: prophylaxis and treatment of venous thromboembolism and related pulmonary embolism, prophylaxis and treatment of thromboembolism associated with atrial fibrillation, prophylaxis and treatment of thromboembolism associated with cardiac valve replacement, use as adjunct therapy to reduce mortality, recurrent myocardial infarction, and thromboembolic events post myocardial infarction. Off-label uses include secondary prevention of stroke and transient ischemic attacks in patients with rheumatic mitral valve disease but without atrial fibrillation. Warfarin does not actually affect blood viscosity, rather, it inhibits vitamin-k dependent synthesis of biologically active forms of various clotting factors in addition to several regulatory factors. Warfarin is a [vitamin K] antagonist which acts to inhibit the production of vitamin K by inhibiting vitamin K epoxide reductase. By doing this the carboxylation of vitamin-k dependent factors such as II, VII, IX and X are prevented. As the concentration of reduced form of vitamin K decreases this leads to a depletion of the cofactor for future reactions that are vitamin k dependent. This ultimately leads to interference with coagulation, because of this patient should not give blood during the time they are using Warfarin. Warfarin has several properties that should be noted when used medicinally, including its ability to cross the placental barrier during pregnancy which can result in fetal bleeding, spontaneous abortion, preterm birth, stillbirth, and neonatal death. Additional adverse effects such as necrosis, purple toe syndrome, osteoporosis, valve and artery calcification, and drug interactions have also been documented with warfarin use.

Reactions among these elements
1. Precursors of Prothrombin and coagulation factors VII, IX, ad X => Prothrombin and coagulation factors VII, IX and X; catalyst: Vitamin K-dependent gamma-carboxylase (GGCX)
2. Acenocoumarol => Vitamin K1 2,3-epoxide + Reduced Vitamin K (phylloquinone); catalyst: Vitamin K epoxide reductase complex subunit 1 (VKORC1)
3. Vitamin K1 2,3-epoxide => Reduced Vitamin K (phylloquinone); catalyst: Vitamin K epoxide reductase complex subunit 1 (VKORC1), Vitamin K-dependent gamma-carboxylase (GGCX)

Proteins
Plasma kallikrein (KLKB1, P03952); Coagulation factor XII (F12, P00748); Collagen alpha-1(I) chain (COL1A1, P02452); Coagulation factor VII (F7, P08709); Tissue factor (F3, P13726); Coagulation factor XIII A chain (F13A1, P00488); Coagulation factor XIII B chain (F13B, P05160); Coagulation factor IX (F9, P00740); Prothrombin (F2, P00734); Coagulation factor VIII (F8, P00451); Coagulation factor V (F5, P12259); Coagulation factor X (F10, P00742); Fibrinogen alpha chain (FGA, P02671); Fibrinogen beta chain (FGB, P02675); Fibrinogen gamma chain (FGG, P02679); Vitamin K epoxide reductase complex subunit 1 (VKORC1, Q9BQB6); Vitamin K-dependent gamma-carboxylase (GGCX, P38435); Plasminogen (PLG, P00747)

Compounds and other labels in the diagram
Acenocoumarol; Calcium; Cortexolone; Precursors of Prothrombin and coagulation factors VII, IX, ad X; Prothrombin and coagulation factors VII, IX and X; Reduced Vitamin K (phylloquinone); Vitamin K1 2,3-epoxide; Warfarin

References
PMID 14765194, PMID 20946155, PMID 14765195, PMID 1749935, PMID 9166845, PMID 14702039, PMID 6688357, PMID 2990550, PMID 2318848, PMID 3030813